(R,R)-butane-2,3-diol biosynthesis in Tichowtungia aerotolerans

Class: Polyol metabolism. Proteins placed by automatic annotation (unreviewed entries).

Sub-pathway: (R,R)-butane-2,3-diol from pyruvate
Step 2 of 3: acetolactate decarboxylase (EC 4.1.1.5). Genes: budA (GT409_02940, A0A6P1M1I7)
  (2S)-2-acetolactate + H(+) = (R)-acetoin + CO2 [RHEA:21580]
